A KEGG organism pathway
Organism: Actinopolyspora erythraea (Prokaryotes > Bacteria > Actinomycetota > Actinopolyspora)
Derived from the reference map by orthology, which does not show that the pathway is active here.
Only part of this genome's gene assignments is listed here.

[Genes]
  murG (CDG81_07855): UDP-N-acetylglucosamine--N-acetylmuramyl-(pentapeptide) pyrophosphoryl-undecaprenol N-acetylglucosamine transferase [K02563; EC 2.4.1.227]

The pathway described above: Vancomycin resistance - Actinopolyspora erythraea
KEGG pathway aey01502
Class: Human Diseases > Drug resistance: antimicrobial
